Lysine biosynthesis - Nocardioides rotundus
KEGG pathway nro00300
Organism: Nocardioides rotundus (Prokaryotes > Bacteria > Actinomycetota > Nocardioides)
The steps and any description are KEGG's general ones. This genome's genes are matched to them by orthology.
Only part of this genome's gene assignments is listed here.
Class: Metabolism > Amino acid metabolism

## Lysine biosynthesis, succinyl-DAP pathway, aspartate => lysine (module M00016, complete in this genome)
1) L-Aspartate => 4-Phospho-L-aspartate. ATP + L-Aspartate <=> ADP + 4-Phospho-L-aspartate (R00480, EC 2.7.2.4). Catalysed by aspartate kinase: K8W59_17400.
2) 4-Phospho-L-aspartate => L-Aspartate 4-semialdehyde. L-Aspartate 4-semialdehyde + Orthophosphate + NADP+ <=> 4-Phospho-L-aspartate + NADPH + H+ (R02291, EC 1.2.1.11). Catalysed by aspartate-semialdehyde dehydrogenase: K8W59_17395.
3) L-Aspartate 4-semialdehyde => (2S,4S)-4-Hydroxy-2,3,4,5-tetrahydrodipicolinate. L-Aspartate 4-semialdehyde + Pyruvate <=> (2S,4S)-4-Hydroxy-2,3,4,5-tetrahydrodipicolinate + H2O (R10147, EC 4.3.3.7). Catalysed by 4-hydroxy-tetrahydrodipicolinate synthase: dapA (K8W59_06970), K8W59_08290.
4) (2S,4S)-4-Hydroxy-2,3,4,5-tetrahydrodipicolinate => 2,3,4,5-Tetrahydrodipicolinate. 2,3,4,5-Tetrahydrodipicolinate + NAD+ + H2O <=> (2S,4S)-4-Hydroxy-2,3,4,5-tetrahydrodipicolinate + NADH + H+ (R04198, EC 1.17.1.8). Catalysed by 4-hydroxy-tetrahydrodipicolinate reductase: dapB (K8W59_13155). Alternatively: 2,3,4,5-Tetrahydrodipicolinate + NADP+ + H2O <=> (2S,4S)-4-Hydroxy-2,3,4,5-tetrahydrodipicolinate + NADPH + H+ (R04199, EC 1.17.1.8). Catalysed by 4-hydroxy-tetrahydrodipicolinate reductase: dapB.
5) 2,3,4,5-Tetrahydrodipicolinate => N-Succinyl-2-L-amino-6-oxoheptanedioate. Succinyl-CoA + 2,3,4,5-Tetrahydrodipicolinate + H2O <=> CoA + N-Succinyl-2-L-amino-6-oxoheptanedioate (R04365, EC 2.3.1.117). Catalysed by 2,3,4,5-tetrahydropyridine-2,6-dicarboxylate N-succinyltransferase: dapD (K8W59_04240).
6) N-Succinyl-2-L-amino-6-oxoheptanedioate <=> N-Succinyl-LL-2,6-diaminoheptanedioate. N-Succinyl-LL-2,6-diaminoheptanedioate + 2-Oxoglutarate <=> N-Succinyl-2-L-amino-6-oxoheptanedioate + L-Glutamate (R04475, EC 2.6.1.17). Catalysed by acetylornithine/N-succinyldiaminopimelate aminotransferase: K8W59_07895; N-succinyldiaminopimelate aminotransferase: K8W59_15980.
7) N-Succinyl-LL-2,6-diaminoheptanedioate => LL-2,6-Diaminoheptanedioate. N-Succinyl-LL-2,6-diaminoheptanedioate + H2O <=> Succinate + LL-2,6-Diaminoheptanedioate (R02734, EC 3.5.1.18). Catalysed by succinyl-diaminopimelate desuccinylase: dapE (K8W59_04295).
8) LL-2,6-Diaminoheptanedioate <=> meso-2,6-Diaminoheptanedioate (R02735, EC 5.1.1.7). Catalysed by diaminopimelate epimerase: dapF (K8W59_02845).
9) meso-2,6-Diaminoheptanedioate => L-Lysine. meso-2,6-Diaminoheptanedioate <=> L-Lysine + CO2 (R00451, EC 4.1.1.20). Catalysed by diaminopimelate decarboxylase: lysA (K8W59_11380).

## Further reactions
  N6-(L-1,3-Dicarboxypropyl)-L-lysine <=> L-Lysine. N6-(L-1,3-Dicarboxypropyl)-L-lysine + NAD+ + H2O <=> L-Lysine + 2-Oxoglutarate + NADH + H+ (R00715, EC 1.5.1.7). Catalysed by saccharopine dehydrogenase (NAD+, L-lysine forming): K8W59_18355.
  meso-2,6-Diaminoheptanedioate => UDP-N-acetylmuramoyl-L-alanyl-gamma-D-glutamyl-meso-2,6-diaminopimelate. ATP + UDP-N-acetylmuramoyl-L-alanyl-D-glutamate + meso-2,6-Diaminoheptanedioate <=> ADP + Orthophosphate + UDP-N-acetylmuramoyl-L-alanyl-gamma-D-glutamyl-meso-2,6-diaminopimelate (R02788, EC 6.3.2.13). Catalysed by UDP-N-acetylmuramoyl-L-alanyl-D-glutamate--2,6-diaminopimelate ligase: K8W59_05805.
  UDP-N-acetylmuramoyl-L-alanyl-gamma-D-glutamyl-meso-2,6-diaminopimelate => UDP-N-acetylmuramoyl-L-alanyl-D-glutamyl-6-carboxy-L-lysyl-D-alanyl-D-alanine. ATP + UDP-N-acetylmuramoyl-L-alanyl-gamma-D-glutamyl-meso-2,6-diaminopimelate + D-Alanyl-D-alanine <=> ADP + Orthophosphate + UDP-N-acetylmuramoyl-L-alanyl-D-glutamyl-6-carboxy-L-lysyl-D-alanyl-D-alanine (R04617, EC 6.3.2.10). Catalysed by UDP-N-acetylmuramoyl-tripeptide--D-alanyl-D-alanine ligase: K8W59_05810.
  L-Homoserine <=> L-Aspartate 4-semialdehyde. L-Homoserine + NAD+ <=> L-Aspartate 4-semialdehyde + NADH + H+ (R01773, EC 1.1.1.3). Catalysed by homoserine dehydrogenase: K8W59_11375.
  L-Homoserine <=> L-Aspartate 4-semialdehyde. L-Homoserine + NADP+ <=> L-Aspartate 4-semialdehyde + NADPH + H+ (R01775, EC 1.1.1.3). Catalysed by homoserine dehydrogenase: K8W59_11375.

## Modules complete in this genome
  Lysine biosynthesis, succinyl-DAP pathway, aspartate => lysine (M00016)
